A KEGG organism pathway
Organism: Sphaerotilus sulfidivorans (Prokaryotes > Bacteria > Betaproteobacteria > Sphaerotilus)
The steps and any description are KEGG's general ones. This genome's genes are matched to them by orthology.

## Reaction sequence 1 (genes listed for only part of it)
1) Pyruvate => (R)-2-Methylmalate. Reaction R07399. No gene is listed for this step.
2) (R)-2-Methylmalate <=> 2-Methylmaleate. (R)-2-Methylmalate <=> 2-Methylmaleate + H2O (R03896, EC 4.2.1.35). Catalysed by 3-isopropylmalate/(R)-2-methylmalate dehydratase large subunit: leuC (EWH46_05855); 3-isopropylmalate/(R)-2-methylmalate dehydratase small subunit: leuD (EWH46_05860).
3) 2-Methylmaleate <=> D-erythro-3-Methylmalate. 2-Methylmaleate + H2O <=> D-erythro-3-Methylmalate (R03898, EC 4.2.1.35). Catalysed by 3-isopropylmalate/(R)-2-methylmalate dehydratase large subunit: leuC; 3-isopropylmalate/(R)-2-methylmalate dehydratase small subunit: leuD.
4) D-erythro-3-Methylmalate <=> 2-Oxobutanoate. 2-Oxobutanoate + CO2 + NADH + H+ <=> D-erythro-3-Methylmalate + NAD+ (R00994, EC 1.1.1.85). Catalysed by 3-isopropylmalate dehydrogenase: leuB (EWH46_05865).

## Further reactions
Pyruvate => Parapyruvate. Parapyruvate <=> 2 Pyruvate (R00008, EC 4.1.3.17). Catalysed by 4-hydroxy-4-methyl-2-oxoglutarate aldolase: ligK (EWH46_19125).
Pyruvate => (S)-2-Acetolactate. (S)-2-Acetolactate + CO2 <=> 2 Pyruvate (R00226, EC 2.2.1.6). Catalysed by acetolactate synthase I/II/III large subunit: EWH46_06645; acetolactate synthase I/III small subunit: ilvN (EWH46_06650).
Itaconate <=> Itaconyl-CoA. ATP + Itaconate + CoA <=> ADP + Orthophosphate + Itaconyl-CoA (R02404, EC 6.2.1.5). Catalysed by succinyl-CoA synthetase alpha subunit: sucD (EWH46_11660), sucD (EWH46_14850); succinyl-CoA synthetase beta subunit: EWH46_11655, EWH46_14845.

The pathway described above: C5-Branched dibasic acid metabolism - Sphaerotilus sulfidivorans
KEGG pathway snn00660
Class: Metabolism > Carbohydrate metabolism
